A KEGG organism pathway
Organism: Tichowtungia aerotolerans (Prokaryotes > Bacteria > Kiritimatiellota > Tichowtungia)
The steps and any description are KEGG's general ones. This genome's genes are matched to them by orthology.

Reaction sequence 1:
Step 1: L-Serine <=> O-Acetyl-L-serine. L-Serine + Acetyl-CoA <=> O-Acetyl-L-serine + CoA (R00586, EC 2.3.1.30). Catalysed by serine O-acetyltransferase: GT409_10840, GT409_12320.
Step 2: O-Acetyl-L-serine + Hydrogen sulfide => L-Cysteine. O-Acetyl-L-serine + Hydrogen sulfide <=> L-Cysteine + Acetate (R00897, EC 2.5.1.47). Catalysed by cysteine synthase: cysK (GT409_00410).

Reaction sequence 2 (genes listed for only part of it):
Step 1: L-Aspartate => 4-Phospho-L-aspartate. ATP + L-Aspartate <=> ADP + 4-Phospho-L-aspartate (R00480, EC 2.7.2.4). Catalysed by aspartate kinase: GT409_09465.
Step 2: 4-Phospho-L-aspartate => L-Aspartate 4-semialdehyde. L-Aspartate 4-semialdehyde + Orthophosphate + NADP+ <=> 4-Phospho-L-aspartate + NADPH + H+ (R02291, EC 1.2.1.11). Catalysed by aspartate-semialdehyde dehydrogenase: asd (GT409_08470).
Step 3: L-Aspartate 4-semialdehyde <=> L-Homoserine. L-Homoserine + NAD+ <=> L-Aspartate 4-semialdehyde + NADH + H+ (R01773, EC 1.1.1.3). Catalysed by homoserine dehydrogenase: GT409_09460. Alternatively: L-Homoserine + NADP+ <=> L-Aspartate 4-semialdehyde + NADPH + H+ (R01775, EC 1.1.1.3). Catalysed by homoserine dehydrogenase: GT409_09460.
Step 4: L-Homoserine <=> O-Succinyl-L-homoserine. Succinyl-CoA + L-Homoserine <=> CoA + O-Succinyl-L-homoserine (R01777, EC 2.3.1.46). Catalysed by homoserine O-succinyltransferase/O-acetyltransferase: GT409_06085.
Step 5: O-Succinyl-L-homoserine => L-Cystathionine. Reaction R03260. No gene is listed for this step.
Step 6: From the product of step 3: L-Homoserine => O-Phospho-L-homoserine. Reaction R01771. No gene is listed for this step.
Step 7: O-Phospho-L-homoserine => L-Cystathionine. Reaction R13363. No gene is listed for this step.
Step 8: L-Cystathionine => L-Homocysteine. Reaction R01286. No gene is listed for this step.
Step 9: L-Homocysteine => L-Methionine. 5-Methyltetrahydrofolate + L-Homocysteine <=> Tetrahydrofolate + L-Methionine (R00946, EC 2.1.1.13). Catalysed by 5-methyltetrahydrofolate--homocysteine methyltransferase: metH (GT409_02705). Alternatively: 5-Methyltetrahydropteroyltri-L-glutamate + L-Homocysteine <=> Tetrahydropteroyltri-L-glutamate + L-Methionine (R04405, EC 2.1.1.14). Catalysed by 5-methyltetrahydropteroyltriglutamate--homocysteine methyltransferase: metE (GT409_02180).

Reaction sequence 3 (genes listed for only part of it):
Step 1: L-Methionine => S-Adenosyl-L-methionine. Orthophosphate + Diphosphate + S-Adenosyl-L-methionine <=> ATP + L-Methionine + H2O (R00177, EC 2.5.1.6). Catalysed by S-adenosylmethionine synthetase: GT409_12670.
Step 2: S-Adenosyl-L-methionine => S-Adenosyl-L-homocysteine. S-Adenosyl-L-methionine + DNA cytosine <=> S-Adenosyl-L-homocysteine + 5-Methylcytosine in DNA (R04858, EC 2.1.1.37). Catalysed by DNA (cytosine-5)-methyltransferase 1: dcm (GT409_01380).
Step 3: S-Adenosyl-L-homocysteine => L-Homocysteine. S-Adenosyl-L-homocysteine + H2O <=> Adenosine + L-Homocysteine (R00192, EC 3.13.2.1). Catalysed by adenosylhomocysteinase: GT409_03845.
Step 4: L-Serine + L-Homocysteine => L-Cystathionine. Reaction R01290. No gene is listed for this step.

Further reactions:
4-Methylthio-2-oxobutanoic acid => L-Methionine. 4-Methylthio-2-oxobutanoic acid + L-Glutamate <=> L-Methionine + 2-Oxoglutarate (R07396, EC 2.6.1.57). Catalysed by aromatic-amino-acid transaminase: GT409_06330.
Methanethiol => L-Methionine. O-Acetyl-L-homoserine + Methanethiol <=> L-Methionine + Acetate (R00651, EC 2.5.1.49). Catalysed by O-acetylhomoserine (thiol)-lyase: GT409_00130, GT409_08450.
5'-Methylthioadenosine => 5'-S-Methyl-5'-thioinosine. 5'-Methylthioadenosine + H2O <=> 5'-S-Methyl-5'-thioinosine + Ammonia (R09660, EC 3.5.4.31). Catalysed by 5-methylthioadenosine/S-adenosylhomocysteine deaminase: GT409_13245.
S-Inosyl-L-homocysteine => S-Adenosyl-L-homocysteine. S-Adenosyl-L-homocysteine + H2O <=> S-Inosyl-L-homocysteine + Ammonia (R00193, EC 3.5.4.28). Catalysed by 5-methylthioadenosine/S-adenosylhomocysteine deaminase: GT409_13245.
L-Homoserine => O-Acetyl-L-homoserine. Acetyl-CoA + L-Homoserine <=> CoA + O-Acetyl-L-homoserine (R01776, EC 2.3.1.31). Catalysed by homoserine O-succinyltransferase/O-acetyltransferase: GT409_06085.
O-Acetyl-L-homoserine => L-Homocysteine. O-Acetyl-L-homoserine + Hydrogen sulfide <=> L-Homocysteine + Acetate (R01287, EC 2.5.1.49). Catalysed by O-acetylhomoserine (thiol)-lyase: GT409_00130, GT409_08450.
O-Acetyl-L-homoserine => L-Homocysteine. O-Acetyl-L-homoserine + Thiosulfate + Thioredoxin + H+ <=> L-Homocysteine + Sulfite + Thioredoxin disulfide + Acetate (R02026). Catalysed by O-acetylhomoserine (thiol)-lyase: GT409_00130, GT409_08450.
2-Oxobutanoate <=> (S)-2-Aminobutanoate. (S)-2-Aminobutanoate + 2-Oxoglutarate <=> 2-Oxobutanoate + L-Glutamate (R10991, EC 2.6.1.42). Catalysed by branched-chain amino acid aminotransferase: ilvE (GT409_01935), GT409_02935.
D-Cysteine => Pyruvate. D-Cysteine + H2O <=> Hydrogen sulfide + Ammonia + Pyruvate (R01874, EC 4.4.1.15). Catalysed by D-cysteine desulfhydrase: GT409_01190.
O-Phospho-L-serine <=> 3-Phosphonooxypyruvate. O-Phospho-L-serine + 2-Oxoglutarate <=> 3-Phosphonooxypyruvate + L-Glutamate (R04173, EC 2.6.1.52). Catalysed by phosphoserine aminotransferase: serC (GT409_08690).
3-Phosphonooxypyruvate <=> 3-Phospho-D-glycerate. 3-Phospho-D-glycerate + NAD+ <=> 3-Phosphonooxypyruvate + NADH + H+ (R01513, EC 1.1.1.95). Catalysed by D-3-phosphoglycerate dehydrogenase / 2-oxoglutarate reductase: GT409_15040.
O-Phospho-L-serine => L-Cysteine. O-Phospho-L-serine + Hydrogen sulfide <=> L-Cysteine + Orthophosphate (R07274, EC 2.5.1.47). Catalysed by cysteine synthase: cysK.

This pathway is Cysteine and methionine metabolism - Tichowtungia aerotolerans.
KEGG pathway taer00270
Class: Metabolism > Amino acid metabolism

Cysteine and methionine are sulfur-containing amino acids. Cysteine is synthesized from serine through different pathways in different organism groups. In bacteria and plants, cysteine is converted from serine (via acetylserine) by transfer of hydrogen sulfide. In animals, methionine-derived homocysteine is used as sulfur source and its condensation product with serine (cystathionine) is converted to cysteine. Cysteine is metabolized to pyruvate in multiple routes. Methionine is an essential amino acid, which animals cannot synthesize. In bacteria and plants, methionine is synthesized from aspartate. S-Adenosylmethionine (SAM), synthesized from methionine and ATP, is a methyl group donor in many important transfer reactions including DNA methylation for regulation of gene expression. SAM may also be used to regenerate methionine in the methionine salvage pathway.

Modules complete in this genome:
Cysteine biosynthesis, serine => cysteine (M00021)
